Vesicle trafficking > post-Golgi trafficking > vesicle tethering > Golgin-mediated tethering > golgin (GC5/TMF)
Dioscorea dumetorum, MapMan bin assignment (PLAZA 5.0)

Identifier: 22.3.4.10.6
Parent bin: Vesicle trafficking > post-Golgi trafficking > vesicle tethering > Golgin-mediated tethering

Genes assigned to this bin (2):
- DDU809G0016
- DDU879G0132
